Cholesterol biosynthesis in Rhadina sibilatrix

Class: Steroid biosynthesis. Proteins placed by automatic annotation (unreviewed entries).

Member: diphosphomevalonate decarboxylase (EC 4.1.1.33). Genes: Mvd (RHASIB_R05277, A0A7L2N3F3)
  (R)-5-diphosphomevalonate + ATP = isopentenyl diphosphate + ADP + CO2 + phosphate [RHEA:23732]
Member: 7-dehydrocholesterol reductase (EC 1.3.1.21). Genes: Dhcr7 (RHASIB_R05632, A0A7L2MTT0)
  cholesterol + NADP(+) = 7-dehydrocholesterol + NADPH + H(+) [RHEA:23984]
  7-dehydrodesmosterol + NADPH + H(+) = desmosterol + NADP(+) [RHEA:46740]
Member: Delta(14)-sterol reductase (EC 1.3.1.70). Genes: Lbr (RHASIB_R10303, A0A7L2MSV6)
  4,4-dimethyl-8,14-cholestadien-3beta-ol + NADPH + H(+) = 4,4-dimethyl-5alpha-cholest-8-en-3beta-ol + NADP(+) [RHEA:46812]
  4,4-dimethyl-5alpha-cholesta-8,24-dien-3beta-ol + NADP(+) = 4,4-dimethyl-5alpha-cholesta-8,14,24-trien-3beta-ol + NADPH + H(+) [RHEA:18561]
  5alpha-cholest-8,14-dien-3beta-ol + NADPH + H(+) = 5alpha-cholest-8-en-3beta-ol + NADP(+) [RHEA:46456]
